Tetrahydrofolate interconversion in Qipengyuania flava

Class: One-carbon metabolism. Proteins placed by automatic annotation (unreviewed entries).

Member: glycine hydroxymethyltransferase (EC 2.1.2.1); D-alanine 2-hydroxymethyltransferase (EC 2.1.2.7). Genes: glyA (EKJ_16410, A0A3T1CIG0)
  (6R)-5,10-methylene-5,6,7,8-tetrahydrofolate + glycine + H2O = (6S)-5,6,7,8-tetrahydrofolate + L-serine [RHEA:15481]
  (6R)-5,10-methylene-5,6,7,8-tetrahydrofolate + D-alanine + H2O = 2-methylserine + (6S)-5,6,7,8-tetrahydrofolate [RHEA:10064]
Member: methylenetetrahydrofolate reductase (NADH) (EC 1.5.1.54); methylenetetrahydrofolate reductase [NAD(P)H] (EC 1.5.1.20). Genes: EKJ_08360 (A0A3T1CG93)
  (6S)-5-methyl-5,6,7,8-tetrahydrofolate + NAD(+) = (6R)-5,10-methylene-5,6,7,8-tetrahydrofolate + NADH + H(+) [RHEA:19821]
Member: methenyltetrahydrofolate cyclohydrolase (EC 3.5.4.9); methylenetetrahydrofolate dehydrogenase (NADP(+)) (EC 1.5.1.5). Genes: folD (EKJ_06090, A0A3T1CFM9)
  (6R)-5,10-methenyltetrahydrofolate + H2O = (6R)-10-formyltetrahydrofolate + H(+) [RHEA:23700]
  (6R)-5,10-methylene-5,6,7,8-tetrahydrofolate + NADP(+) = (6R)-5,10-methenyltetrahydrofolate + NADPH [RHEA:22812]
